Organism: Homo sapiens
Category: Metabolic

## Summary
7-Hydroxyundecanoylcarnitine is an acylcarnitine. The general role of acylcarnitines is to transport acyl-groups, organic acids and fatty acids, from the cytoplasm into the mitochondria so that they can be broken down to produce energy. As part of this process, 7-hydroxyundecanoic acid is first transported into the cell via the long-chain fatty acid transport protein 1 (FATP1). Once inside the cell it undergoes a reaction to form an acyl-CoA derivative called 7-hydroxyundecanoyl-CoA. This reaction is facilitated by the long-chain fatty-acid CoA ligase 1 protein, which adds a CoA moiety to appropriate acyl groups. Many acyl-CoA groups will then further react with other zwitterionic compounds such as carnitine (to form acylcarnitines) and amino acids (to form acyl amides). The carnitine needed to form acylcarnitines inside the cell is transported into the cell by the organic cation/carnitine transporter 2. In forming an acylcarnitine derivative, 7-hydroxyundecanoyl-CoA reacts with L-carnitine to form 7-hydroxyundecanoylcarnitine. This reaction is catalyzed by carnitine O-palmitoyltransferase. This enzyme resides in the mitochondrial outer membrane. While this reaction takes place, the 7-hydroxyundecanoylcarnitine is moved into the mitochondrial intermembrane space. Following the reaction, the newly synthesized acylcarnitine is transported into the mitochondrial matrix by a mitochondrial carnitine/acylcarnitine carrier protein found in the mitochondrial inner membrane. Once in the matrix, 7-hydroxyundecanoylcarnitine can react with the carnitine O-palmitoyltransferase 2 enzyme found in the mitochondrial inner membrane to once again form 7-hydroxyundecanoyl-CoA and L-carnitine. 7-Hydroxyundecanoyl-CoA then enters into the mitochondrial beta-oxidation pathway to form aceytl-CoA. Acetyl-CoA can go on to enter the TCA cycle, or it can react with L-carnitine to form L-acetylcarnitine in a reaction catalyzed by Carnitine O-acetyltransferase. This reaction can occur in both directions, and L-acetylcarnitine and CoA can react to form acetyl-CoA and L-carnitine in certain circumstances. Finally, acetyl-CoA in the cytosol can be catalyzed by acetyl-CoA carboxylase 1 to form malonyl-CoA, which inhibits the action of carnitine O-palmitoyltransferase 1, thereby preventing 7-hydroxyundecanoylcarnitine from forming and thereby preventing it from being transported into the mitochondria.

## Reactions among these elements
1. Malonyl-CoA => Acetyl-CoA + Carbon dioxide; catalyst: Malonyl-CoA decarboxylase, mitochondrial (MLYCD)
2. Acetyl-CoA + L-Carnitine <=> L-Acetylcarnitine + Coenzyme A; catalyst: Carnitine O-acetyltransferase (CRAT)
3. L-Acetylcarnitine + L-Carnitine => Acetyl-CoA + Coenzyme A; catalyst: Carnitine O-acetyltransferase (CRAT)
4. Acetyl-CoA => Malonyl-CoA; catalyst: Acetyl-CoA carboxylase 1 (ACACA)

## Proteins
Carnitine O-palmitoyltransferase 1, liver isoform (CPT1A, P50416); Long-chain fatty acid transport protein 1 (SLC27A1, Q6PCB7); Mitochondrial carnitine/acylcarnitine carrier protein (SLC25A20, O43772); Long-chain-fatty-acid--CoA ligase 1 (ACSL1, P33121); Acetyl-CoA carboxylase 1 (ACACA, Q13085); Malonyl-CoA decarboxylase, mitochondrial (MLYCD, O95822); Carnitine O-palmitoyltransferase 2, mitochondrial (CPT2, P23786); Carnitine O-acetyltransferase (CRAT, P43155); Transporter

## Genes in the diagram
SLC22A5

## Compounds and other labels in the diagram
Acetyl-CoA; Adenosine monophosphate; Adenosine triphosphate; Biotin; Carbon dioxide; Coenzyme A; Fatty Acids; L-Acetylcarnitine; L-Carnitine; Magnesium; Malonyl-CoA; Manganese; Pyrophosphate

## References
PMID 1607358, PMID 8584017, PMID 14702039, PMID 12189492, PMID 7892212

Pathway: Acylcarnitine 7-Hydroxyundecanoylcarnitine (SMP0123944, PW125400)